Protein biosynthesis > ribosome biogenesis > ribosome assembly
Cucumis sativus L., MapMan bin assignment (PLAZA 5.0)

Identifier: 17.1.4
Parent bin: Protein biosynthesis > ribosome biogenesis
Child terms with annotated genes: Protein biosynthesis > ribosome biogenesis > ribosome assembly > ribosomal protein arginine N-methyltransferase (PRMT3) (1)

Protein biosynthesis > ribosome biogenesis > ribosome assembly > ribosomal protein arginine N-methyltransferase (PRMT3) (1):
CsaV3_5G036920
